DTTP biosynthesis in [Emmonsia] crescens

Class: Pyrimidine metabolism. Proteins placed by automatic annotation (unreviewed entries).

Member: thymidylate synthase (EC 2.1.1.45). Genes: GX50_02528 (A0A2B7ZN70)
  dUMP + (6R)-5,10-methylene-5,6,7,8-tetrahydrofolate = 7,8-dihydrofolate + dTMP [RHEA:12104]
